EMBL GEMs Pseudoalteromonas translucida KMM 520: genome-scale metabolic model of Pseudoalteromonas translucida KMM 520
Built automatically with CarveMe from the RefSeq genome (Machado et al. 2018, PMID 30192979).

The model has 1853 reactions, 1347 metabolites and 811 genes. Metabolites by compartment: cytosol 822, periplasm 300, extracellular space 225.
The model file names no subsystems; reactions are grouped by the subsystem or pathway that their identifiers have in BiGG, VMH, KEGG or MetaCyc, so a group may be only a fragment of its pathway.

Subsystems (reactions, genes):
- Exchange and demand reactions: 220, 0
- Transport, Outer Membrane Porin: 175, 8
- Glycerophospholipid metabolism: 173, 18
- Transport, Inner Membrane: 147, 44
- Cofactor and Prosthetic Group Biosynthesis: 130, 122
- Nucleotide Salvage Pathway: 103, 58
- Cell Envelope Biosynthesis: 102, 41
- Alternate Carbon Metabolism: 86, 83
- Membrane Lipid Metabolism: 55, 37
- Transport: 48, 42
- Lipopolysaccharide Biosynthesis / Recycling: 36, 21
- Transport, Outer Membrane: 35, 15
- Arginine and proline metabolism: 35, 41
- Inorganic Ion Transport and Metabolism: 34, 28
- Transport, extracellular: 29, 27
- Murein Recycling: 25, 16
- Valine, leucine, and isoleucine metabolism: 21, 20
- Purine and Pyrimidine Biosynthesis: 20, 20
- Tyrosine, Tryptophan, and Phenylalanine Metabolism: 20, 17
- Oxidative Phosphorylation: 20, 28
- Reactions with no subsystem: 18, 19
- Methionine Metabolism: 15, 17
- Histidine metabolism: 14, 14
- Threonine and Lysine Metabolism: 14, 21
- Glycolysis / Gluconeogenesis: 13, 20
- Cysteine Metabolism: 12, 25
- Folate Metabolism: 12, 12
- Pentose phosphate pathway: 12, 11
- Aromatic Compounds Degradation, B Ketoadipate pathway: 11, 3
- Murein Biosynthesis: 11, 6
- Nitrogen metabolism: 10, 6
- Citric Acid Cycle: 10, 17
- Pyruvate metabolism: 9, 13
- Glycine and Serine Metabolism: 9, 10
- Alanine and Aspartate Metabolism: 8, 10
- Amino acids and related molecules: 8, 3
- Fatty Acid Metabolism: 7, 6
- Anaplerotic Reactions: 7, 8
- 4 hydroxyphenylacetate catabolism: 6, 2
- Tyrosine metabolism: 6, 5
- Lysine metabolism: 6, 5
- Glutamate metabolism: 6, 7
- Lipids: 5, 2
- Valine, leucine and isoleucine degradation: 5, 2
- Carbohydrates and related molecules: 5, 3
- Methylglyoxal Metabolism: 4, 8
- NAD Metabolism: 4, 3
- Fatty Acid Degradation: 3, 5
- Vitamins and Cofactor Biosynthesis: 3, 2
- Butanoate metabolism: 3, 2
- Amino Acid Metabolism: 3, 3
- Nucleotides: 3, 3
- Fatty acid activation: 3, 2
- Central Metabolism: 3, 5
- Glycine, serine, alanine, and threonine metabolism: 3, 3
- Starch and sucrose metabolism: 3, 2
- Propanoate metabolism: 2, 3
- Sulfur metabolism: 2, 4
- Glycine, serine and threonine metabolism: 2, 2
- Aromatic Compound degradation: 2, 0
- Other Amino Acid Metabolism: 2, 2
- Glycerolipid metabolism: 2, 3
- Riboflavin metabolism: 2, 2
- Fructose and mannose metabolism: 2, 1
- Galactose metabolism: 2, 0
- Glyoxylate and dicarboxylate metabolism: 2, 3
- Glyoxylate Metabolism: 2, 1
- Glutathione metabolism: 2, 3
- Channel-type facilitator: 2, 5
- Biomass and maintenance functions: 2, 3
- Gluconeogenesis: 2, 0
- Benzoate degradation: 1, 2
- Urea cycle and metabolism of amino groups: 1, 2
- Carbohydrate Metabolism: 1, 0
- Coenzymes and prosthetic groups: 1, 0
- IMP Biosynthesis: 1, 2
- Starch metabolism: 1, 1
- Phenylalanine, tyrosine and tryptophan biosynthesis: 1, 2
- Alternate Carbon and Nitrogen source, Amines and Polyamines Metabolism: 1, 1
- Putative Transporters: 1, 1
- Folate biosynthesis: 1, 1
- Tetrahydrobiopterin: 1, 1
- Energy Metabolism: 1, 0
- Iron uptake and metabolism: 1, 3
- Glycolysis: 1, 2
- Membrane Metabolism: 1, 0
- Glycogen Metabolism: 1, 1
- Calvin cycle/Pentose phosphate pathway: 1, 1
- Terpenoid backbone biosynthesis: 1, 1
- Citrate cycle (TCA cycle): 1, 1
- Nucleotide Metabolism: 1, 1
- Polyprenyl Metabolism: 1, 1
- Inositol Metabolism: 1, 1
- Wood Ljungadhl Pathway: 1, 0
- Other: 1, 0
- Nitrite metabolism: 1, 1
- Photorespiration/Glyoxylate Degredation: 1, 0
- TCA cycle: 1, 2
- Homogentisate Pathway: 1, 1
- Glycogen and sucrose metabolism: 1, 1
- Oxidoreduction of electron transfer metabolites: 1, 1
- Phosphate and sulfur: 1, 1
- Cofactor and Prosthetic Group Metabolism: 1, 3
- Tryptophan metabolism: 1, 1
- Aminosugar metabolism: 1, 1
- UREA CYCLE: 1, 3

Biomass reaction Biomass reaction: 0.000215957 10-Formyltetrahydrofolate + 0.497466 L-Alanine + 0.000215957 S-Adenosyl-L-methionine + 0.286451 L-Arginine + 0.233442 L-Asparagine + 0.233442 L-Aspartate + 52.4155 ATP + 0.00504062 Calcium + 0.00504062 Chloride + 0.000557809 Coenzyme A + 9.68419e-05 Co2+ + 0.129292 CTP + 0.000686609 Cu2+ + 0.0886878 L-Cysteine + 0.0253397 DATP + 0.0261638 DCTP + 0.0261638 DGTP + 0.0253397 DTTP + 0.000215957 Flavin adenine dinucleotide oxidized + 0.00650293 Fe2+ + 0.00756142 Fe3+ + 0.254849 L-Glutamine + 0.254849 L-Glutamate + 0.59329 Glycine + 0.208303 GTP + 47.0666 H2O + 0.0917461 L-Histidine + 0.281354 L-Isoleucine + 0.189029 Potassium + 0.436303 L-Leucine + 0.332324 L-Lysine + 0.148832 L-Methionine + 0.00840103 Magnesium + 0.000215957 5,10-Methylenetetrahydrofolate + 0.000669178 Mn2+ + 9.68419e-05 Menaquinol 8 + 0.00177318 Nicotinamide adenine dinucleotide + 0.000432883 Nicotinamide adenine dinucleotide phosphate + 0.179414 L-Phenylalanine + 0.214074 L-Proline + 0.000215957 Pyridoxal 5'-phosphate + 0.000215957 Riboflavin + 0.208977 L-Serine + 0.004201 Sulfate + 0.000215957 5,6,7,8-Tetrahydrofolate + 0.000215957 Thiamine diphosphate + 0.245675 L-Threonine + 0.0550478 L-Tryptophan + 0.133541 L-Tyrosine + 0.0968419 Undecaprenyl-diphospho-N-acetylmuramoyl-(N-acetylglucosamine)-L-ala-D-glu-meso-2,6-diaminopimeloyl-D-ala-D-ala + 0.139553 UTP + 0.409798 L-Valine + 0.000330231 Zinc => 52.2462 ADP + 52.2462 H+ + 52.242 Phosphate + 0.749462 Diphosphate